One subsystem of AGORA2 Enterococcus faecalis ERR2230105, a genome-scale metabolic model of Enterococcus faecalis ERR2230105, version 2.01: 4 reactions and 4 genes.

reaction | equation | compartment | EC | gene rule | PMID
Acetoacetyl Coenzyme A:Acetate Coa-Transferase | Acetoacetate + ATP + CoA => Acetoacetyl-CoA + AMP + Diphosphate | cytosol | 6.2.1.16 | unknown gene and ERR2230105.contigs.RAST.CDS.982 | -
2-Oxobutanoate formate lyase | 2-Oxobutanoate + CoA => Formate + Propanoyl-CoA | cytosol | 2.3.1.54 | ERR2230105.contigs.RAST.CDS.2649 | -
Phosphate acetyltransferase | phosphate + Propanoyl-CoA => CoA + Propanoyl phosphate | cytosol | 2.3.1.8 | ERR2230105.contigs.RAST.CDS.809 | -
Propionate kinase | ADP + Propanoyl phosphate <=> ATP + Propionate | cytosol | 2.7.2.1 | ERR2230105.contigs.RAST.CDS.2245 | -

Subsystem: Propanoate metabolism